Pathway: Tryptophan metabolism - Amedibacterium intestinale JCM 30884
KEGG pathway aarg00380
Organism: Amedibacterium intestinale JCM 30884 (Prokaryotes > Bacteria > other Bacillota > Amedibacterium)
Genes are placed on KEGG's reference pathway by orthology. The organism may not use every step.
Class: Metabolism > Amino acid metabolism

[Reactions]
- Indole-3-acetaldehyde => Indole-3-acetate. Indole-3-acetaldehyde + NAD+ + H2O <=> Indole-3-acetate + NADH + H+ (R02678, EC 1.2.1.3). Catalysed by aldehyde dehydrogenase (NAD+): Aargi30884_10040.
- Acetoacetyl-CoA => Acetyl-CoA. 2 Acetyl-CoA <=> CoA + Acetoacetyl-CoA (R00238, EC 2.3.1.9). Catalysed by acetyl-CoA C-acetyltransferase: Aargi30884_03070.
- 5-Hydroxyindoleacetaldehyde => 5-Hydroxyindoleacetate. 5-Hydroxyindoleacetaldehyde + NAD+ + H2O <=> 5-Hydroxyindoleacetate + H+ + NADH (R04903, EC 1.2.1.3). Catalysed by aldehyde dehydrogenase (NAD+): Aargi30884_10040.
